Organism: Saccharopolyspora elongata. Proteins placed by automatic annotation (unreviewed entries).

Sub-pathway: dimethylallyl diphosphate from (2E)-4-hydroxy-3-methylbutenyl diphosphate
Step 1 of 1: 4-hydroxy-3-methylbut-2-enyl diphosphate reductase (EC 1.17.7.4). Genes: ispH (E1288_16030, A0A4R4YZH5)
  isopentenyl diphosphate + 2 oxidized [2Fe-2S]-[ferredoxin] + H2O = (2E)-4-hydroxy-3-methylbut-2-enyl diphosphate + 2 reduced [2Fe-2S]-[ferredoxin] + 2 H(+) [RHEA:24488]
  dimethylallyl diphosphate + 2 oxidized [2Fe-2S]-[ferredoxin] + H2O = (2E)-4-hydroxy-3-methylbut-2-enyl diphosphate + 2 reduced [2Fe-2S]-[ferredoxin] + 2 H(+) [RHEA:24825]
Step 1 of 1: 4-hydroxy-3-methylbut-2-enyl diphosphate reductase (EC 1.17.7.4). Genes: ispH (E1288_45020, A0A4R4XS40), ispH (E1288_08650, A0A4R4Z631)
  dimethylallyl diphosphate + 2 oxidized [2Fe-2S]-[ferredoxin] + H2O = (2E)-4-hydroxy-3-methylbut-2-enyl diphosphate + 2 reduced [2Fe-2S]-[ferredoxin] + 2 H(+) [RHEA:24825]
  isopentenyl diphosphate + 2 oxidized [2Fe-2S]-[ferredoxin] + H2O = (2E)-4-hydroxy-3-methylbut-2-enyl diphosphate + 2 reduced [2Fe-2S]-[ferredoxin] + 2 H(+) [RHEA:24488]

Sub-pathway: dimethylallyl diphosphate from isopentenyl diphosphate
Step 1 of 1: isopentenyl-diphosphate Delta-isomerase (EC 5.3.3.2). Genes: idi (E1288_43655, A0A4R4XUT5)
  isopentenyl diphosphate = dimethylallyl diphosphate [RHEA:23284]

Pathway: dimethylallyl diphosphate biosynthesis (isoprenoid biosynthesis) in Saccharopolyspora elongata.
